Organism: Acinetobacter gerneri DSM 14967 = CIP 107464 = MTCC 9824. Proteins placed by automatic annotation (unreviewed entries).

Sub-pathway: precorrin-2 from uroporphyrinogen III
Step 1 of 1: uroporphyrinogen-III C-methyltransferase (EC 2.1.1.107); precorrin-2 dehydrogenase (EC 1.3.1.76); sirohydrochlorin ferrochelatase (EC 4.99.1.4). Genes: cysG (F960_00706, N8YEM4)
  uroporphyrinogen III + 2 S-adenosyl-L-methionine = precorrin-2 + 2 S-adenosyl-L-homocysteine + H(+) [RHEA:32459]
  precorrin-2 + NAD(+) = sirohydrochlorin + NADH + 2 H(+) [RHEA:15613]
  siroheme + 2 H(+) = sirohydrochlorin + Fe(2+) [RHEA:24360]

Pathway: siroheme biosynthesis (porphyrin-containing compound metabolism) in Acinetobacter gerneri DSM 14967 = CIP 107464 = MTCC 9824.
